# Protein biosynthesis > translation initiation > mRNA loading > eIF-iso4F unwinding complex > component eIF-iso4E

Organism: Pisum sativum
Source: MapMan bin assignment (PLAZA 5.0)

Genes assigned to this bin (1):
- Psat6g106240

Identifier: 17.4.2.4.1
Parent bin: Protein biosynthesis > translation initiation > mRNA loading > eIF-iso4F unwinding complex
